Enzyme: Puf60
Organism: Mus musculus (translated from human by orthology)
Modification: polyubiquitination
Protein name: Poly(U)-binding-splicing factor PUF60

Substrates and sites (the sources may list a subunit or partner of the modifying enzyme):
Ctnnb1: Lys666 [SIGNOR; PMID 20181957]; Lys671 [SIGNOR; PMID 20181957]